A KEGG organism pathway
Organism: Chelonus insularis (Eukaryotes > Animals > Insects > Hymenoptera)
Derived from the reference map by orthology, which does not show that the pathway is active here.

Interactions and regulation (reference wiring, genes placed by orthology)
  Key: -> activation, -| inhibition, => induced expression, =| repressed expression, --- binding, -+- dissociation, ..> indirect effect, -/- lost interaction, ... state change.
  118064838 [KRAS]/118068229 [KRAS] -> Pi3K92E/118065200 [PIK3CA_B_D]
  Pi3K92E/118065200 [PIK3CA_B_D] -> Phosphatidylinositol-3,4,5-trisphosphate
  Phosphatidylinositol-3,4,5-trisphosphate -> Akt
  Akt -> Adcy2/Ac3/118068103 [ADCY5]
  Akt -| foxo (phosphorylation)
  Akt -> Tor/raptor (phosphorylation)
  Akt -> AMPKalpha/alc (indirect effect)
  Adcy2/Ac3/118068103 [ADCY5] -> 3',5'-Cyclic AMP
  3',5'-Cyclic AMP -> Pka-C1/118064754 [PKA]
  Pka-C1/118064754 [PKA] -| foxo (phosphorylation)
  foxo => Sod2; Cat; Atg5
  AMPKalpha/alc -| Tor/raptor
  Tor/raptor -> 118068652 [RPS6KB]/118074344 [RPS6KB] (phosphorylation)
  foxo => Sod2/Sod1/118073644 [SOD1]; 118067305 [HSPA1_6_8] group (118067305 [HSPA1_6_8], 118071237 [HSPA1_6_8], 118073937 [HSPA1_6_8], 118073943 [HSPA1_6_8], 118066366 [CRYAB], 118066376 [CRYAB], 118066377 [CRYAB], 118066378 [CRYAB], 118068820 [CRYAB], 118070303 [CRYAB])
  Tor/raptor -| Thor
  Thor => Sod2/Sod1/118073644 [SOD1]; 118067305 [HSPA1_6_8] group
  Sirt1 -> foxo
  HDAC1 -| Sirt1 (indirect effect)
  InR-2 -> Pi3K92E/118065200 [PIK3CA_B_D]
  118068652 [RPS6KB]/118074344 [RPS6KB] -| fkh
  fkh => Sod2; Cat
  118064838 [KRAS]/118068229 [KRAS] -> ACXD
  ACXD -> 3',5'-Cyclic AMP

Genes
  InR-2 (118063996): insulin-like receptor [K04527; EC 2.7.10.1]
  118064838: ras-like protein 1 [K07827]
  118068229: ras-like protein 1 [K07827]
  118065200: phosphatidylinositol 4,5-bisphosphate 3-kinase catalytic subunit delta isoform-like [K00922; EC 2.7.1.153]
  Pi3K92E (118070456): phosphatidylinositol 4,5-bisphosphate 3-kinase catalytic subunit delta isoform-like [K00922; EC 2.7.1.153]
  Akt (118071333): RAC serine/threonine-protein kinase [K04456; EC 2.7.11.1]
  Adcy2 (118068550): adenylate cyclase type 2 [K08042; EC 4.6.1.1]
  Ac3 (118068472): adenylate cyclase type 3-like isoform X1 [K08043; EC 4.6.1.1]
  118068103: adenylate cyclase type 6 [K08045; EC 4.6.1.1]
  Pka-C1 (118064164): cAMP-dependent protein kinase catalytic subunit 1 [K04345; EC 2.7.11.11]
  118064754: cAMP-dependent protein kinase catalytic subunit beta-like [K04345; EC 2.7.11.11]
  foxo (118074938): forkhead box protein O [K09408]
  Sod2 (118072161): superoxide dismutase [Mn], mitochondrial [K04564; EC 1.15.1.1]
  Cat (118067801): catalase [K03781; EC 1.11.1.6]
  Atg5 (118074865): autophagy protein 5 [K08339]
  AMPKalpha (118072894): 5'-AMP-activated protein kinase catalytic subunit alpha-2 [K07198; EC 2.7.11.31]
  alc (118074022): 5'-AMP-activated protein kinase subunit beta-1 [K07199]
  Tor (118065014): serine/threonine-protein kinase mTOR [K07203; EC 2.7.11.1]
  raptor (118063857): regulatory-associated protein of mTOR isoform X1 [K07204]
  118068652: ribosomal protein S6 kinase beta-1-like [K04688; EC 2.7.11.1]
  118074344: ribosomal protein S6 kinase beta-1-like [K04688; EC 2.7.11.1]
  Sirt1 (118066689): NAD-dependent protein deacetylase sirtuin-1 [K11411; EC 2.3.1.286]
  Sod1 (118072946): superoxide dismutase [Cu-Zn]-like [K04565; EC 1.15.1.1]
  118073644: superoxide dismutase [Cu-Zn]-like isoform X1 [K04565; EC 1.15.1.1]
  Thor (118064276): eukaryotic translation initiation factor 4E-binding protein 1 [K18644]
  118067305: heat shock protein 70 A1-like [K03283]
  118071237: heat shock 70 kDa protein cognate 4 [K03283]
  118073937: major heat shock 70 kDa protein Ba-like [K03283]
  118073943: major heat shock 70 kDa protein Ba-like [K03283]
  118066366: protein lethal(2)essential for life-like [K09542]
  118066376: protein lethal(2)essential for life-like [K09542]
  118066377: protein lethal(2)essential for life-like [K09542]
  118066378: protein lethal(2)essential for life-like [K09542]
  118068820: protein lethal(2)essential for life-like [K09542]
  118070303: protein lethal(2)essential for life-like [K09542]
  HDAC1 (118074509): histone deacetylase HDAC1 [K06067; EC 3.5.1.98]
  fkh (118069983): silk gland factor 1-like [K08035]
  ACXD (118068602): adenylate cyclase type 1-like isoform X1 [K01768; EC 4.6.1.1]
  118064416: caseinolytic peptidase B protein homolog [K03695]

Name of this pathway: Longevity regulating pathway - multiple species - Chelonus insularis
KEGG pathway cins04213
Class: Organismal Systems > Aging

Aging is a complex process of accumulation of molecular, cellular, and organ damage, leading to loss of function and increased vulnerability to disease and death. Despite the complexity of aging, recent work has shown that dietary restriction (DR) and genetic down-regulation of nutrient-sensing pathways, namely IIS (insulin/insulin-like growth factor signalling) and TOR (target-of- rapamycin) can substantially increase healthy life span of laboratory model organisms. These nutrient signaling pathways are conserved in various organisms. In worms, flies, and mammals, DR reduces signalling through IIS/TOR pathways, deactivating the PI3K/Akt/TOR intracellular signalling cascade and consequently activating the antiaging FOXO family transcription factor(s). In yeast, the effects of DR on life- span extension are associated with reduced activities of the TOR/Sch9 and Ras/PKA pathways and require the serine-threonine kinase Rim15 and transcription factors Gis1 and Msn2/4. These transcription factors (FOXO, DAF-16, Gis1, and Msn2/4) transactivate genes involved in resistance to oxidative stress, energy metabolism, DNA damage repair, glucose metabolism, autophagy and protection of proteins by chaperones.
